Hydrogen sulfide biosynthesis in Heliobacterium mobile

Class: Sulfur metabolism. Proteins placed by automatic annotation (unreviewed entries).

Sub-pathway: sulfite from sulfate
Step 2 of 3: adenylyl-sulfate kinase (EC 2.7.1.25). Genes: cysC (GJ688_04425, A0A6I3SHA7), cysC (GJ688_07925, A0A6I3SJ37)
  adenosine 5'-phosphosulfate + ATP = 3'-phosphoadenylyl sulfate + ADP + H(+) [RHEA:24152]
